Riboflavin biosynthesis in Dongia mobilis

Class: Cofactor biosynthesis. Proteins placed by automatic annotation (unreviewed entries).

Sub-pathway: 2-hydroxy-3-oxobutyl phosphate from D-ribulose 5-phosphate
Step 1 of 1: 3,4-dihydroxy-2-butanone-4-phosphate synthase (EC 4.1.99.12). Genes: ribB (A8950_3441, A0A4R6WK11), ribB (A8950_1769, A0A4R6WLU9)
  D-ribulose 5-phosphate = (2S)-2-hydroxy-3-oxobutyl phosphate + formate + H(+) [RHEA:18457]

Sub-pathway: 5-amino-6-(D-ribitylamino)uracil from GTP
Step 1 of 4: GTP cyclohydrolase II (EC 3.5.4.25). Genes: ribA (A8950_0003, A0A4R6X2K7)
  GTP + 4 H2O = 2,5-diamino-6-hydroxy-4-(5-phosphoribosylamino)-pyrimidine + formate + 2 phosphate + 3 H(+) [RHEA:23704]
Step 2 of 4: diaminohydroxyphosphoribosylaminopyrimidine deaminase (EC 3.5.4.26); 5-amino-6-(5-phosphoribosylamino)uracil reductase (EC 1.1.1.193). Genes: A8950_2822 (A0A4V3DEE6)
  2,5-diamino-6-hydroxy-4-(5-phosphoribosylamino)-pyrimidine + H2O + H(+) = 5-amino-6-(5-phospho-D-ribosylamino)uracil + NH4(+) [RHEA:21868]
  5-amino-6-(5-phospho-D-ribitylamino)uracil + NADP(+) = 5-amino-6-(5-phospho-D-ribosylamino)uracil + NADPH + H(+) [RHEA:17845]

Sub-pathway: riboflavin from 2-hydroxy-3-oxobutyl phosphate and 5-amino-6-(D-ribitylamino)uracil
Step 1 of 2: 6,7-dimethyl-8-ribityllumazine synthase (EC 2.5.1.78). Genes: ribH (A8950_2820, A0A4R6WNR1)
  (2S)-2-hydroxy-3-oxobutyl phosphate + 5-amino-6-(D-ribitylamino)uracil = 6,7-dimethyl-8-(1-D-ribityl)lumazine + phosphate + 2 H2O + H(+) [RHEA:26152]
